MapMan bin: RNA processing > RNA modification > mRNA methylation > N6-methylated AMP degradation > N6-methylated-AMP deaminase (MAPDA/ADAL)
Species: Cucumis sativus
Database: MapMan bin assignment (MapMan store resource 536)
Identifier: 16.2.5.4.1
Parent bin: RNA processing > RNA modification > mRNA methylation > N6-methylated AMP degradation

Genes assigned to this bin (1):
- csav3_6g049150
